superpathway of L-lysine, L-threonine and L-methionine biosynthesis II

Organism: Phyllostachys edulis
Source: MosobambooCyc enzyme list, placed on PMN pathways by enzyme name (computationally predicted pathway/genome database)

Reactions in order:
[L-homoserine biosynthesis]
1. L-aspartate + ATP => L-aspartyl-4-phosphate + ADP (EC 2.7.2.4; ASPARTATEKIN-RXN)
   enzyme: aspartate kinase, encoded by PH02Gene08385, PH02Gene12071, PH02Gene34142, PH02Gene12500, PH02Gene28551, PH02Gene32656, PH02Gene21626
2. L-aspartyl-4-phosphate + NADPH + H+ <=> L-aspartate 4-semialdehyde + phosphate + NADP+ (EC 1.2.1.11; ASPARTATE-SEMIALDEHYDE-DEHYDROGENASE-RXN)
   enzyme: aspartate-semialdehyde dehydrogenase, encoded by PH02Gene18885, PH02Gene18304, PH02Gene15793, PH02Gene09787
3. L-aspartate 4-semialdehyde + NAD(P)H + H+ => L-homoserine + NAD(P)+ (EC 1.1.1.3; HOMOSERDEHYDROG-RXN)
   enzyme: homoserine dehydrogenase, encoded by PH02Gene34142, PH02Gene40177, PH02Gene32656, PH02Gene21626
[L-methionine biosynthesis II (plants)]
4. L-homoserine + ATP => H+ + O-phospho-L-homoserine + ADP (EC 2.7.1.39; HOMOSERKIN-RXN)
   enzyme: homoserine kinase, encoded by PH02Gene27916
5. L-cysteine + O-phospho-L-homoserine => L-cystathionine + phosphate (EC 2.5.1.48; CYSPH-RXN)
   no enzyme is linked to this step in the database
6. L-cystathionine => 2-aminoprop-2-enoate + L-homocysteine (EC 4.4.1.8; RXN-15131)
   no enzyme is linked to this step in the database
7. 2-aminoprop-2-enoate => 2-iminopropanoate (RXN-15124; spontaneous)
8. 2-iminopropanoate + H2O => pyruvate + ammonium (EC 3.5.99.10; RXN-15127; spontaneous)
   enzyme: 2-iminopropanoate deaminase, encoded by PH02Gene44118, PH02Gene47660, PH02Gene33116
9. 5-methyltetrahydropteroyl tri-L-glutamate + L-homocysteine => tetrahydropteroyl tri-L-glutamate + L-methionine (EC 2.1.1.14; HOMOCYSMET-RXN)
   enzyme: cobalamin-independent homocysteine transmethylase, encoded by PH02Gene36607, PH02Gene18052, PH02Gene31571, PH02Gene21526
   follows step 6
[L-lysine biosynthesis VI]
10. pyruvate + L-aspartate 4-semialdehyde => (2S,4S)-4-hydroxy-2,3,4,5-tetrahydrodipicolinate + H2O + H+ (EC 4.3.3.7; DIHYDRODIPICSYN-RXN)
   enzyme: 4-hydroxy-tetrahydrodipicolinate synthase, encoded by PH02Gene17635, PH02Gene21784, PH02Gene21785, PH02Gene01934
   follows step 2
11. (2S,4S)-4-hydroxy-2,3,4,5-tetrahydrodipicolinate + NAD(P)H + H+ => (S)-2,3,4,5-tetrahydrodipicolinate + NAD(P)+ + H2O (EC 1.17.1.8; RXN-14014)
   enzyme: 4-hydroxy-tetrahydrodipicolinate reductase, encoded by PH02Gene14144, PH02Gene46183, PH02Gene28320, PH02Gene00934
12. (S)-2,3,4,5-tetrahydrodipicolinate + L-glutamate + H2O + H+ <=> L,L-diaminopimelate + 2-oxoglutarate (EC 2.6.1.83; RXN-7737)
   enzyme: L,L-diaminopimelate aminotransferase, encoded by PH02Gene00019, PH02Gene37345, PH02Gene24892, PH02Gene39970, PH02Gene44178
13. L,L-diaminopimelate => meso-diaminopimelate (EC 5.1.1.7; DIAMINOPIMEPIM-RXN)
   enzyme: diaminopimelate epimerase, encoded by PH02Gene32170, PH02Gene49183, PH02Gene11773, PH02Gene12344, PH02Gene32458
14. meso-diaminopimelate + H+ => L-lysine + CO2 (EC 4.1.1.20; DIAMINOPIMDECARB-RXN)
   enzyme: diaminopimelate decarboxylase, encoded by PH02Gene49230, PH02Gene45894, PH02Gene28238, PH02Gene47773, PH02Gene48228
[L-threonine biosynthesis]
15. O-phospho-L-homoserine + H2O => phosphate + L-threonine (EC 4.2.3.1; THRESYN-RXN)
   enzyme: threonine synthase, encoded by PH02Gene42244, PH02Gene21089, PH02Gene01450
   follows step 4

Genes (46): PH02Gene08385, PH02Gene12071, PH02Gene34142, PH02Gene12500, PH02Gene28551, PH02Gene32656, PH02Gene21626, PH02Gene18885, PH02Gene18304, PH02Gene15793, PH02Gene09787, PH02Gene40177, PH02Gene27916, PH02Gene44118, PH02Gene47660, PH02Gene33116, PH02Gene36607, PH02Gene18052, PH02Gene31571, PH02Gene21526, PH02Gene17635, PH02Gene21784, PH02Gene21785, PH02Gene01934, PH02Gene14144, PH02Gene46183, PH02Gene28320, PH02Gene00934, PH02Gene00019, PH02Gene37345, PH02Gene24892, PH02Gene39970, PH02Gene44178, PH02Gene32170, PH02Gene49183, PH02Gene11773, PH02Gene12344, PH02Gene32458, PH02Gene49230, PH02Gene45894, PH02Gene28238, PH02Gene47773, PH02Gene48228, PH02Gene42244, PH02Gene21089, PH02Gene01450

Identifier: PWY-724
Pathway class: Amino Acid Biosynthesis
Sub-pathways: L-lysine biosynthesis VI; L-homoserine biosynthesis; L-methionine biosynthesis II (plants); L-threonine biosynthesis
Evidence in the reference record: computational

Summary (from the reference record of this pathway):
Summary from MetaCyc: Unlike the microbial aspartate superpathway where O-succinyl-homoserine is the intermediate for methionine biosynthesis from homoserine whereas O-phospho-homoserine is the intermediate for threonine biosynthesis (see superpathway of L-lysine, L-threonine and L-methionine biosynthesis I), plants utilize O-phospho-homoserine for the synthesis of both methionine and threonine. Thus in the plant aspartate superpathway O-phospho-homoserine is the branching point for methione and threonine biosynthesis, whereas in the microbial super pathway homoserine is the branching point.
